Pathway: Bacterial secretion system - Moraxella bovoculi
KEGG pathway mbl03070
Organism: Moraxella bovoculi (Prokaryotes > Bacteria > other Gammaproteobacteria > Moraxella)
Projected from a reference pathway through KEGG orthologs, so not all of it need apply to this organism.
Class: Environmental Information Processing > Membrane transport

Genes
  AAX09_02665: secretion protein [K12340]
  AAX09_02660: hemolysin D [K11003]
  AAX09_02655: peptidase C39 [K11004]
  secD (AAX09_04660): preprotein translocase subunit SecD [K03072]
  AAX09_04655: preprotein translocase subunit SecF [K03074]
  AAX09_08600: preprotein translocase subunit SecE [K03073]
  AAX09_09130: preprotein translocase subunit SecG [K03075]
  secY (AAX09_08140): preprotein translocase subunit SecY [K03076]
  AAX09_04665: preprotein translocase subunit YajC [K03210]
  AAX09_10235: membrane protein insertase [K03217]
  secA (AAX09_08770): preprotein translocase subunit SecA [K03070; EC 7.4.2.8]
  AAX09_04225: cell division protein FtsY [K03110]
  AAX09_02850: preprotein translocase subunit SecB [K03071]
  AAX09_05345: RNA-binding protein [K03106; EC 3.6.5.4]
  AAX09_00510: hypothetical protein [K03116]
  AAX09_00505: hypothetical protein [K03117]
  AAX09_00500: preprotein translocase [K03118]
